Organism: Mus musculus
Category: Metabolite Pathway / Disease
Propagated by homology from SMP0000389

## Reactions
1. 2 Acetyl-CoA <=> Acetoacetyl-CoA + Coenzyme A; catalyst: Acetyl-CoA acetyltransferase, cytosolic; in Cytoplasm
2. Water + Acetoacetyl-CoA + Acetyl-CoA => 3-Hydroxy-3-methylglutaryl-CoA + Coenzyme A; catalyst: Hydroxymethylglutaryl-CoA synthase, mitochondrial (Hmgcs2); EC 2.3.3.10; in Cytoplasm
3. 3-Hydroxy-3-methylglutaryl-CoA + NADPH => NADP + Mevalonic acid + Coenzyme A; catalyst: 3-hydroxy-3-methylglutaryl-coenzyme A reductase; EC 1.1.1.34; in Endoplasmic Reticulum
4. Adenosine triphosphate + Mevalonic acid => Mevalonic acid-5P + Adenosine diphosphate; EC 2.7.1.36; in Cytoplasm
5. Adenosine triphosphate + Mevalonic acid-5P => (S)-5-Diphosphomevalonic acid + Adenosine diphosphate; catalyst: Phosphomevalonate kinase (Pmvk); EC 2.7.4.2; in Peroxisome
6. Adenosine triphosphate + (S)-5-Diphosphomevalonic acid => Carbon dioxide + Isopentenyl pyrophosphate + Adenosine diphosphate + Phosphate; EC 4.1.1.33; in Cytoplasm
7. Isopentenyl pyrophosphate <=> Dimethylallylpyrophosphate; EC 5.3.3.2; in Peroxisome
8. Dimethylallylpyrophosphate + Isopentenyl pyrophosphate => Geranyl-PP + Pyrophosphate; catalyst: Geranylgeranyl pyrophosphate synthase, Farnesyl pyrophosphate synthase; in Cytoplasm
9. Isopentenyl pyrophosphate + Geranyl-PP => Farnesyl pyrophosphate + Pyrophosphate; catalyst: Geranylgeranyl pyrophosphate synthase, Farnesyl pyrophosphate synthase; in Cytoplasm
10. 2 Farnesyl pyrophosphate + NADPH => Squalene + 2 Pyrophosphate + NADP; EC 2.5.1.21; in Endoplasmic Reticulum Membrane
11. Oxygen + Squalene + NADPH => Water + (S)-2,3-Epoxysqualene + NADP; EC 1.14.13.132; in Endoplasmic Reticulum Membrane
12. (S)-2,3-Epoxysqualene => Lanosterol; EC 5.4.99.7; in Cytoplasm
13. Lanosterol + 3 Oxygen + 3 NADPH => 4 Water + Formic acid + 4,4-Dimethylcholesta-8,14,24-trienol + 3 NADP; EC 1.14.13.70; in Endoplasmic Reticulum Membrane
14. NADPH + 4,4-Dimethylcholesta-8,14,24-trienol => 4,4-Dimethyl-5a-cholesta-8,24-dien-3-b-ol + NADP; EC 1.3.1.70; in Endoplasmic Reticulum Membrane
15. 4,4-Dimethyl-5a-cholesta-8,24-dien-3-b-ol + 3 Oxygen + 3 NADPH => 4 Water + 4a-Methylzymosterol-4-carboxylic acid + 3 NADP; catalyst: Lathosterol oxidase (Sc5d); EC 1.14.13.72; in Endoplasmic Reticulum Membrane
16. 4a-Methylzymosterol-4-carboxylic acid + NADP => Carbon dioxide + NADPH + 3-Keto-4-methylzymosterol; catalyst: UDP-glucuronic acid decarboxylase 1 (Uxs1); EC 1.1.1.170; in Endoplasmic Reticulum Membrane
17. NADPH + 3-Keto-4-methylzymosterol => 4a-Methylzymosterol + NADP; catalyst: WW domain-containing oxidoreductase (Wwox); in Endoplasmic Reticulum Membrane
18. 4a-Methylzymosterol => Zymosterol intermediate 2; spontaneous; in Cytoplasm
19. Zymosterol intermediate 2 + NADPH => 5a-Cholest-8-en-3b-ol + NADP; EC 1.3.1.72; in Endoplasmic Reticulum Membrane
20. Zymosterol intermediate 2 => 5a-Cholesta-7,24-dien-3b-ol; EC 5.3.3.5; in Endoplasmic Reticulum Membrane
21. 5a-Cholesta-7,24-dien-3b-ol + NADPH <=> Lathosterol + NADP; EC 1.3.1.72; in Endoplasmic Reticulum Membrane
22. Oxygen + Lathosterol + NADPH <=> 2 Water + 7-Dehydrocholesterol + NADP; catalyst: Lathosterol oxidase (Sc5d); EC 1.14.21.6; in Endoplasmic Reticulum Membrane
23. NADPH + 7-Dehydrocholesterol => Cholesterol + NADP; EC 5.3.3.5; in Endoplasmic Reticulum Membrane
24. Cholesterol + Fatty acid => Water + Cholesterol Ester; catalyst: Sterol O-acyltransferase 2 (Soat2) in Peroxisome, Lysosomal acid lipase/cholesteryl ester hydrolase (Lipa); EC 2.3.1.26; in Lysosome
25. 7-Dehydrocholesterol => Vitamin D3; spontaneous; in Cytoplasm
26. 7-Dehydrocholesterol => 8-Dehydrocholesterol; spontaneous; in Cytoplasm
27. Lathosterol => 5a-Cholest-8-en-3b-ol; EC 5.3.3.5; in Endoplasmic Reticulum Membrane
28. 5a-Cholesta-7,24-dien-3b-ol => 7-Dehydrodesmosterol; in Cytoplasm
29. 7-Dehydrodesmosterol + NADPH <=> 7-Dehydrocholesterol + NADP; EC 1.3.1.72; in Endoplasmic Reticulum Membrane
30. 7-Dehydrodesmosterol => Desmosterol; in Cytoplasm
31. Desmosterol + NADPH <=> Cholesterol + NADP; EC 1.3.1.72; in Endoplasmic Reticulum Membrane
32. 4,4-Dimethyl-5a-cholesta-8,24-dien-3-b-ol + NADPH => 4,4-Dimethyl-5a-cholesta-8-en-3b-ol + NADP; EC 1.3.1.72; in Endoplasmic Reticulum Membrane
33. Lanosterol + NADPH <=> 24,25-Dihydrolanosterol + NADP; EC 1.3.1.72; in Endoplasmic Reticulum Membrane

## Linked pathways
Butyrate Metabolism (SMP0000073) via Acetoacetyl-CoA; Valine, Leucine, and Isoleucine Degradation (SMP0000032) via Acetyl-CoA; Bile Acid Biosynthesis (SMP0000035) via Cholesterol; Fatty Acid Metabolism (SMP0000051) via Acetyl-CoA; Tryptophan Metabolism (SMP0000063) via Acetyl-CoA; Pyruvate Metabolism (SMP0000060) via Acetyl-CoA, Acetoacetyl-CoA; Steroidogenesis (SMP0000130) via Cholesterol

## Proteins
WW domain-containing oxidoreductase (Wwox, Q91WL8); Lathosterol oxidase (Sc5d, O88822); UDP-glucuronic acid decarboxylase 1 (Uxs1, Q91XL3); Phosphomevalonate kinase (Pmvk, Q9D1G2); Lysosomal acid lipase/cholesteryl ester hydrolase (Lipa, Q9Z0M5); Hydroxymethylglutaryl-CoA synthase, mitochondrial (Hmgcs2, P54869); Sterol O-acyltransferase 2 (Soat2, O88908)

## Metabolites
(S)-2,3-Epoxysqualene; (S)-5-Diphosphomevalonic acid; 24,25-Dihydrolanosterol; 3-Hydroxy-3-methylglutaryl-CoA; 3-Keto-4-methylzymosterol; 4,4-Dimethyl-5a-cholesta-8,24-dien-3-b-ol; 4,4-Dimethyl-5a-cholesta-8-en-3b-ol; 4,4-Dimethylcholesta-8,14,24-trienol; 4a-Methylzymosterol; 4a-Methylzymosterol-4-carboxylic acid; 5a-Cholest-8-en-3b-ol; 5a-Cholesta-7,24-dien-3b-ol; 7-Dehydrocholesterol; 7-Dehydrodesmosterol; 8-Dehydrocholesterol; Acetoacetyl-CoA; Acetyl-CoA; Adenosine diphosphate; Adenosine triphosphate; Carbon dioxide; Cholesterol; Cholesterol Ester; Coenzyme A; Desmosterol; Dimethylallylpyrophosphate; Farnesyl pyrophosphate; Fatty acid; Formic acid; Geranyl-PP; Isopentenyl pyrophosphate; Lanosterol; Lathosterol; Mevalonic acid; Mevalonic acid-5P; NADP; NADPH; Oxygen; Phosphate; Pyrophosphate; Squalene; Vitamin D3; Water; Zymosterol intermediate 2

## Summary
The autosomal recessive disorder Smith-Lemli-Opitz Syndrome (SLOS; SLO Syndrome; RSH; Rutledge Lethal Multiple Congenital Anomaly, Syndrome; Polydactyly, Sex Reversal, Renal Hypoplasia, and Unilobar Lung; Lethal Acrodysgenital Syndrome) is characterized by disordered steroid biosynthesis. It results from a mutation in the DHCR7 gene coding for the enzyme sterol delta-7-reducatase. This enzyme catalyzes the production of cholesterol by reducing the C7-C8 double bond of 7-dehydrocholesterol (7-DHC). SLOS causes the accumulation of 7-dehydrocholesterol and 8-dehydrocholesterol, and a decrease of cholesterol in plasma; and 3-methylglutaconic acid in urine. All patients with SLOS have mental retardation, and symptoms include ambiguous genitalia, hypotonia, microcephaly, syndactyly, limb abnormalities and deformities and polydactyly.

## References
PMID 20301322, PMID 16141072, PMID 15489334, PMID 2055458, PMID 10401001, PMID 21183079, PMID 12020352, PMID 10101267

Pathway: Smith-Lemli-Opitz Syndrome (SLOS) (SMP0120515, PW121769)